L-threonine biosynthesis in Planctopirus hydrillae

Class: Amino-acid biosynthesis. Proteins placed by automatic annotation (unreviewed entries).

Sub-pathway: L-threonine from L-aspartate
Step 2 of 5: aspartate-semialdehyde dehydrogenase (EC 1.2.1.11). Genes: asd (A6X21_20020, A0A1C3EHZ1)
  L-aspartate 4-semialdehyde + phosphate + NADP(+) = 4-phospho-L-aspartate + NADPH + H(+) [RHEA:24284]
Step 3 of 5: homoserine dehydrogenase (EC 1.1.1.3). Genes: A6X21_05830 (A0A1C3EBA9)
  L-homoserine + NADP(+) = L-aspartate 4-semialdehyde + NADPH + H(+) [RHEA:15761]
